L-histidine biosynthesis in Crystallibacter crystallopoietes

Class: Amino-acid biosynthesis. Proteins placed by automatic annotation (unreviewed entries).

Sub-pathway: L-histidine from 5-phospho-alpha-D-ribose 1-diphosphate
Step 1 of 9: ATP phosphoribosyltransferase (EC 2.4.2.17). Genes: hisG (SAMN04489742_4301, A0A1H1GT18)
  1-(5-phospho-beta-D-ribosyl)-ATP + diphosphate = 5-phospho-alpha-D-ribose 1-diphosphate + ATP [RHEA:18473]
Step 2 of 9: phosphoribosyl-ATP diphosphatase (EC 3.6.1.31). Genes: hisE (SAMN04489742_4302, A0A1H1GU52)
  1-(5-phospho-beta-D-ribosyl)-ATP + H2O = 1-(5-phospho-beta-D-ribosyl)-5'-AMP + diphosphate + H(+) [RHEA:22828]
Step 3 of 9: phosphoribosyl-AMP cyclohydrolase (EC 3.5.4.19); phosphoribosyl-ATP diphosphatase (EC 3.6.1.31). Genes: hisI (SAMN04489742_4298, A0A1H1GTE4)
  1-(5-phospho-beta-D-ribosyl)-5'-AMP + H2O = 1-(5-phospho-beta-D-ribosyl)-5-[(5-phospho-beta-D-ribosylamino)methylideneamino]imidazole-4-carboxamide [RHEA:20049]
  1-(5-phospho-beta-D-ribosyl)-ATP + H2O = 1-(5-phospho-beta-D-ribosyl)-5'-AMP + diphosphate + H(+) [RHEA:22828]
Step 4 of 9: 1-(5-phosphoribosyl)-5-[(5-phosphoribosylamino)methylideneamino]imidazole-4-carboxamide isomerase (EC 5.3.1.16). Genes: hisA (SAMN04489742_4508, A0A1H1H228)
  1-(5-phospho-beta-D-ribosyl)-5-[(5-phospho-beta-D-ribosylamino)methylideneamino]imidazole-4-carboxamide = 5-[(5-phospho-1-deoxy-D-ribulos-1-ylimino)methylamino]-1-(5-phospho-beta-D-ribosyl)imidazole-4-carboxamide [RHEA:15469]
Step 5 of 9: imidazole glycerol-phosphate synthase (EC 4.3.2.10). Genes: hisF (SAMN04489742_4300, A0A1H1GTY3)
  5-[(5-phospho-1-deoxy-D-ribulos-1-ylimino)methylamino]-1-(5-phospho-beta-D-ribosyl)imidazole-4-carboxamide + L-glutamine = D-erythro-1-(imidazol-4-yl)glycerol 3-phosphate + 5-amino-1-(5-phospho-beta-D-ribosyl)imidazole-4-carboxamide + L-glutamate + H(+) [RHEA:24793]
Step 5 of 9: imidazole glycerol-phosphate synthase (EC 4.3.2.10); glutaminase (EC 3.5.1.2). Genes: hisH (SAMN04489742_4510, A0A1H1H1S0)
  5-[(5-phospho-1-deoxy-D-ribulos-1-ylimino)methylamino]-1-(5-phospho-beta-D-ribosyl)imidazole-4-carboxamide + L-glutamine = D-erythro-1-(imidazol-4-yl)glycerol 3-phosphate + 5-amino-1-(5-phospho-beta-D-ribosyl)imidazole-4-carboxamide + L-glutamate + H(+) [RHEA:24793]
  L-glutamine + H2O = L-glutamate + NH4(+) [RHEA:15889]
Step 6 of 9: imidazoleglycerol-phosphate dehydratase (EC 4.2.1.19). Genes: hisB (SAMN04489742_4511, A0A1H1H215)
  D-erythro-1-(imidazol-4-yl)glycerol 3-phosphate = 3-(imidazol-4-yl)-2-oxopropyl phosphate + H2O [RHEA:11040]
Step 7 of 9: histidinol-phosphate transaminase (EC 2.6.1.9). Genes: hisC (SAMN04489742_2418, A0A1H1DFF9), hisC (SAMN04489742_4512, A0A1H1H322)
  L-histidinol phosphate + 2-oxoglutarate = 3-(imidazol-4-yl)-2-oxopropyl phosphate + L-glutamate [RHEA:23744]
Step 8 of 9: histidinol-phosphatase (EC 3.1.3.15). Genes: SAMN04489742_3493 (A0A1H1FL98)
  L-histidinol phosphate + H2O = L-histidinol + phosphate [RHEA:14465]
Step 9 of 9: histidinol dehydrogenase (EC 1.1.1.23). Genes: hisD (SAMN04489742_4401, A0A1H1GYI3)
  L-histidinol + 2 NAD(+) + H2O = L-histidine + 2 NADH + 3 H(+) [RHEA:20641]
